A KEGG organism pathway
Organism: Acinetobacter corruptisaponis (Prokaryotes > Bacteria > other Gammaproteobacteria > Acinetobacter)
Projected from a reference pathway through KEGG orthologs, so not all of it need apply to this organism.
Only part of this genome's gene assignments is listed here.

## Reaction sequence 1 (genes listed for only part of it)
Step 1: L-Glutamate => L-Glutamyl 5-phosphate. ATP + L-Glutamate <=> ADP + L-Glutamyl 5-phosphate (R00239, EC 2.7.2.11). Catalysed by glutamate 5-kinase: proB (QLH32_04865).
Step 2: L-Glutamyl 5-phosphate => L-Glutamate 5-semialdehyde. Reaction R03313.
Step 3: L-Glutamate 5-semialdehyde <=> (S)-1-Pyrroline-5-carboxylate. L-Glutamate 5-semialdehyde <=> (S)-1-Pyrroline-5-carboxylate + H2O (R03314). Non-enzymatic.
Step 4: (S)-1-Pyrroline-5-carboxylate <=> L-Proline. L-Proline + NADP+ <=> (S)-1-Pyrroline-5-carboxylate + NADPH + H+ (R01251, EC 1.5.1.2). Catalysed by pyrroline-5-carboxylate reductase: proC (QLH32_14270).

## Reaction sequence 2
Step 1: L-Proline => (S)-1-Pyrroline-5-carboxylate. L-Proline + Quinone <=> (S)-1-Pyrroline-5-carboxylate + Hydroquinone (R01253, EC 1.5.5.2). Catalysed by RHH-type transcriptional regulator, proline utilization regulon repressor / proline dehydrogenase / delta 1-pyrroline-5-carboxylate dehydrogenase: putA (QLH32_02530).
Step 2: (S)-1-Pyrroline-5-carboxylate <=> L-Glutamate 5-semialdehyde. L-Glutamate 5-semialdehyde <=> (S)-1-Pyrroline-5-carboxylate + H2O (R03314). Non-enzymatic.
Step 3: L-Glutamate 5-semialdehyde => L-Glutamate. L-Glutamate 5-semialdehyde + NADP+ + H2O <=> L-Glutamate + NADPH + H+ (R13148, EC 1.2.1.88). Catalysed by RHH-type transcriptional regulator, proline utilization regulon repressor / proline dehydrogenase / delta 1-pyrroline-5-carboxylate dehydrogenase: putA.

## Further reactions
  N4-Acetylaminobutanal => 4-Acetamidobutanoate. N4-Acetylaminobutanal + NAD+ + H2O <=> 4-Acetamidobutanoate + NADH + H+ (R05050, EC 1.2.1.3). Catalysed by aldehyde dehydrogenase (NAD+): QLH32_00365.
  (S)-1-Pyrroline-5-carboxylate <=> L-Proline. L-Proline + NAD+ <=> (S)-1-Pyrroline-5-carboxylate + NADH + H+ (R01248, EC 1.5.1.2). Catalysed by pyrroline-5-carboxylate reductase: proC.
  4-Guanidinobutanamide => 4-Guanidinobutanoate. 4-Guanidinobutanamide + H2O <=> 4-Guanidinobutanoate + Ammonia (R03180, EC 3.5.1.4). Catalysed by amidase: QLH32_02220, QLH32_18255.
  4-Aminobutyraldehyde => 4-Aminobutanoate. 4-Aminobutyraldehyde + NADP+ + H2O <=> 4-Aminobutanoate + NADPH + H+ (R01986, EC 1.2.1.3). Catalysed by aldehyde dehydrogenase (NAD+): QLH32_00365.
  4-Aminobutyraldehyde => 4-Aminobutanoate. 4-Aminobutyraldehyde + NAD+ + H2O <=> 4-Aminobutanoate + NADH + H+ (R02549, EC 1.2.1.3). Catalysed by aldehyde dehydrogenase (NAD+): QLH32_00365.
  L-Glutamate 5-semialdehyde => L-Glutamate. L-Glutamate 5-semialdehyde + NAD+ + H2O <=> L-Glutamate + NADH + H+ (R00245, EC 1.2.1.88). Catalysed by RHH-type transcriptional regulator, proline utilization regulon repressor / proline dehydrogenase / delta 1-pyrroline-5-carboxylate dehydrogenase: putA.
  (S)-1-Pyrroline-5-carboxylate => L-Glutamate. (S)-1-Pyrroline-5-carboxylate + NAD+ + 2 H2O <=> L-Glutamate + NADH + H+ (R00707, EC 1.2.1.88). Catalysed by RHH-type transcriptional regulator, proline utilization regulon repressor / proline dehydrogenase / delta 1-pyrroline-5-carboxylate dehydrogenase: putA.
  L-1-Pyrroline-3-hydroxy-5-carboxylate => Hydroxyproline. Hydroxyproline + NAD+ <=> L-1-Pyrroline-3-hydroxy-5-carboxylate + NADH + H+ (R03291, EC 1.5.1.2). Catalysed by pyrroline-5-carboxylate reductase: proC.
  L-1-Pyrroline-3-hydroxy-5-carboxylate => Hydroxyproline. Hydroxyproline + NADP+ <=> L-1-Pyrroline-3-hydroxy-5-carboxylate + NADPH + H+ (R03293, EC 1.5.1.2). Catalysed by pyrroline-5-carboxylate reductase: proC.
  L-4-Hydroxyglutamate semialdehyde => L-erythro-4-Hydroxyglutamate. L-erythro-4-Hydroxyglutamate + NADH + H+ <=> L-4-Hydroxyglutamate semialdehyde + NAD+ + H2O (R05051, EC 1.2.1.88). Catalysed by RHH-type transcriptional regulator, proline utilization regulon repressor / proline dehydrogenase / delta 1-pyrroline-5-carboxylate dehydrogenase: putA.
  L-1-Pyrroline-3-hydroxy-5-carboxylate => L-erythro-4-Hydroxyglutamate. L-1-Pyrroline-3-hydroxy-5-carboxylate + NAD+ + 2 H2O <=> L-erythro-4-Hydroxyglutamate + NADH + H+ (R04444, EC 1.2.1.88). Catalysed by RHH-type transcriptional regulator, proline utilization regulon repressor / proline dehydrogenase / delta 1-pyrroline-5-carboxylate dehydrogenase: putA.
  L-1-Pyrroline-3-hydroxy-5-carboxylate => L-erythro-4-Hydroxyglutamate. L-1-Pyrroline-3-hydroxy-5-carboxylate + NADP+ + 2 H2O <=> L-erythro-4-Hydroxyglutamate + NADPH + H+ (R04445, EC 1.2.1.88). Catalysed by RHH-type transcriptional regulator, proline utilization regulon repressor / proline dehydrogenase / delta 1-pyrroline-5-carboxylate dehydrogenase: putA.

Name of this pathway: Arginine and proline metabolism - Acinetobacter corruptisaponis
KEGG pathway acot00330
Class: Metabolism > Amino acid metabolism

## Modules complete in this genome
  Proline biosynthesis, glutamate => proline (M00015)
  Proline degradation, proline => glutamate (M00970)
